MapMan bin: Coenzyme metabolism > chlorophyll metabolism > chlorophyll catabolism > PAO-phyllobilin pathway > red chlorophyll catabolite reductase (RCCR)
Species: Lotus japonicus
Database: MapMan bin assignment (PLAZA 5.0)
Identifier: 7.13.2.5.4
Parent bin: Coenzyme metabolism > chlorophyll metabolism > chlorophyll catabolism > PAO-phyllobilin pathway

Genes assigned to this bin (3):
- LjContig00081g0020523
- LjContig00272g0002438
- LjContig00272g0020566
